Organism: Triticum dicoccoides
Source: MapMan bin assignment (PLAZA 5.0)

Genes assigned to this bin (2):
- LOC119290825 (putative clathrin assembly protein At2g25430)
- LOC119285277 (putative clathrin assembly protein At2g25430)

MapMan bin: Vesicle trafficking > post-Golgi trafficking > clathrin coated vesicle (CCV) machinery > TPLATE cargo co-adaptor complex > component CAP1/ECA4
Identifier: 22.3.1.7.6
Parent bin: Vesicle trafficking > post-Golgi trafficking > clathrin coated vesicle (CCV) machinery > TPLATE cargo co-adaptor complex
